Organism: Marchantia polymorpha

Inferred computationally, by protein orthology, from the curated rice pathway; names of forms and residue numbers follow that pathway's proteins.

Steps in order:

Reaction 1: alpha,alpha-trehalose-phosphate synthase (UDP-forming)
Reaction: G6P + UDP-Glc -> UDP + αα-T6P + H+
Compartment: cytosol
Catalyst: alpha,alpha-trehalose-phosphate synthase (UDP-forming), alpha,alpha-trehalose-phosphate synthase (UDP-forming) activity (EC 2.4.1.15)
Where:
  G6P = alpha-D-glucose 6-phosphate(2-)
  UDP-Glc = UDP-alpha-D-glucose(2-)
  αα-T6P = alpha,alpha-trehalose 6-phosphate
  alpha,alpha-trehalose-phosphate synthase (UDP-forming) = any of Homologues of trehalose-6-phosphate synthase (LOC_OS03G12360.1), Mp6g15910
  Homologues of trehalose-6-phosphate synthase (LOC_OS03G12360.1) = any of Mp2g19050, Mp7g10370
Leads to: step 2

Reaction 2: Trehalose-phosphatase
Reaction: αα-T6P + H2O -> alpha,alpha'-trehalose + Pi
Compartment: cytosol
Catalyst: Mp1g08690, trehalose-phosphatase activity (EC 3.1.3.12)

Participating genes (4): Mp1g08690, Mp2g19050, Mp6g15910, Mp7g10370

Pathway: Trehalose biosynthesis I
Plant Reactome R-MPO-1119516; GO: trehalose biosynthetic process (GO:0005992)

Parent pathway: Carbohydrate metabolism